Klhdc10
Organism: Mus musculus (translated from human by orthology)
Evidence: text mining, prediction, high-throughput screens or automatic expansion of pathway diagrams; not curated as such by hand
Identifier: Q6PAR0
Protein name: Kelch domain-containing protein 10

Text-mined or predicted regulation:
1. Transcription factors without a cited paper, each regulates transcription of Klhdc10: Arid3a, Zfp384 [ReMap, DoRothEA confidence D]; Cebpa, Ctcf, E2f1, Egr1, Ets1, Foxa1, Gata3, Hnf4a, Prdm14, Spi1, Stat1, Tal1, Znf263 [PAZAR, DoRothEA confidence D]; Fos [ENCODE-proximal, PAZAR, DoRothEA confidence D]; Nfya, Rad21, Sp1, Srf [ENCODE-proximal]